A KEGG organism pathway
Organism: Streptomyces broussonetiae (Prokaryotes > Bacteria > Actinomycetota > Streptomyces)
Genes are placed on KEGG's reference pathway by orthology. The organism may not use every step.
Only part of this genome's gene assignments is listed here.

Genes:
dnaK (GQF42_23790): molecular chaperone DnaK [K04043]
dnaK (GQF42_38425): molecular chaperone DnaK [K04043]
dnaK (GQF42_41250): molecular chaperone DnaK [K04043]
groL (GQF42_20925): chaperonin GroEL [K04077; EC 5.6.1.7]
groL (GQF42_26380): chaperonin GroEL [K04077; EC 5.6.1.7]

This pathway is Integrated stress response (ISR) signaling pathway - Streptomyces broussonetiae.
KEGG pathway sbro04156
Class: Cellular Processes > Cell growth and death
